Monobactam biosynthesis - Caproicibacterium argilliputei
KEGG pathway carl00261
Organism: Caproicibacterium argilliputei (Prokaryotes > Bacteria > Clostridia > Caproicibacterium)
The steps and any description are KEGG's general ones. This genome's genes are matched to them by orthology.
Only part of this genome's gene assignments is listed here.
Class: Metabolism > Biosynthesis of other secondary metabolites

[Reactions]
L-Aspartate => 4-Phospho-L-aspartate. ATP + L-Aspartate <=> ADP + 4-Phospho-L-aspartate (R00480, EC 2.7.2.4). Catalysed by aspartate kinase: PXC00_08860.
Sulfate => Adenylyl sulfate. ATP + Sulfate <=> Diphosphate + Adenylyl sulfate (R00529, EC 2.7.7.4). Catalysed by sulfate adenylyltransferase subunit 1: PXC00_10950; sulfate adenylyltransferase subunit 2: cysD (PXC00_10955).
Pyruvate + L-Aspartate 4-semialdehyde => (2S,4S)-4-Hydroxy-2,3,4,5-tetrahydrodipicolinate. L-Aspartate 4-semialdehyde + Pyruvate <=> (2S,4S)-4-Hydroxy-2,3,4,5-tetrahydrodipicolinate + H2O (R10147, EC 4.3.3.7). Catalysed by 4-hydroxy-tetrahydrodipicolinate synthase: PXC00_01010, dapA (PXC00_07040).
(2S,4S)-4-Hydroxy-2,3,4,5-tetrahydrodipicolinate => 2,3,4,5-Tetrahydrodipicolinate. 2,3,4,5-Tetrahydrodipicolinate + NAD+ + H2O <=> (2S,4S)-4-Hydroxy-2,3,4,5-tetrahydrodipicolinate + NADH + H+ (R04198, EC 1.17.1.8). Catalysed by 4-hydroxy-tetrahydrodipicolinate reductase: dapB (PXC00_07035).
(2S,4S)-4-Hydroxy-2,3,4,5-tetrahydrodipicolinate => 2,3,4,5-Tetrahydrodipicolinate. 2,3,4,5-Tetrahydrodipicolinate + NADP+ + H2O <=> (2S,4S)-4-Hydroxy-2,3,4,5-tetrahydrodipicolinate + NADPH + H+ (R04199, EC 1.17.1.8). Catalysed by 4-hydroxy-tetrahydrodipicolinate reductase: dapB.

[Other genes on the map]
asd (PXC00_07045): aspartate-semialdehyde dehydrogenase [K00133; EC 1.2.1.11]
